Pathway: O-Antigen nucleotide sugar biosynthesis - Aminithiophilus ramosus
KEGG pathway aram00541
Organism: Aminithiophilus ramosus (Prokaryotes > Bacteria > Synergistota > Aminithiophilus)
Projected from a reference pathway through KEGG orthologs, so not all of it need apply to this organism.
Class: Metabolism > Glycan biosynthesis and metabolism

The O-antigen is a repetitive glycan polymer with a repeat unit of two to six sugar residues, and comprises the outermost and immunogenic domain of the lipopolysaccharide (map00540). Most of the sugar residues are derived from nucleotide sugars and the genes for their biosynthesis seem to be well conserved among Gram-negative bacterial species. They include UDP-sugars synthesized from Glc-1P via UDP-Glc or from GlcNAc-1P via UDP-GlcNAc, GDP-sugars synthesized from Fru-6P via GDP-Man, and dTDP-sugars and CDP-sugars synthesized from Glc-1P via dTDP-Glc and CDP-Glc, respectively. CMP-sugars are also synthesized from UDP-GlcNAc. The O-antigen nucleotide sugar biosynthesis genes often form gene clusters with glycosyltransferase genes and other processing genes such as for translocation and polymerization.

[UDP-GalNAcA biosynthesis, UDP-GlcNAc => UDP-GalNAcA (module M01036, complete in this genome)]
Step 1: UDP-N-acetyl-alpha-D-glucosamine => UDP-N-acetyl-2-amino-2-deoxy-D-glucuronate. UDP-N-acetyl-alpha-D-glucosamine + 2 NAD+ + H2O <=> UDP-N-acetyl-2-amino-2-deoxy-D-glucuronate + 2 NADH + 2 H+ (R00421, EC 1.1.1.136). Catalysed by UDP-N-acetyl-D-glucosamine/UDP-N-acetyl-D-galactosamine dehydrogenase: KAR29_11335.
Step 2: UDP-N-acetyl-2-amino-2-deoxy-D-glucuronate <=> UDP-N-acetyl-D-galactosaminuronic acid (R08706, EC 5.1.3.45). Catalysed by UDP-N-acetylglucosamine/UDP-N-acetyl-alpha-D-glucosaminouronate 4-epimerase: KAR29_11505.
Step 3: From the substrate of step 1: UDP-N-acetyl-alpha-D-glucosamine <=> UDP-N-acetyl-D-galactosamine (R00418, EC 5.1.3.7). Catalysed by UDP-N-acetylglucosamine/UDP-N-acetyl-alpha-D-glucosaminouronate 4-epimerase: KAR29_11505.
Step 4: UDP-N-acetyl-D-galactosamine => UDP-N-acetyl-D-galactosaminuronic acid. UDP-N-acetyl-D-galactosamine + 2 NAD+ + H2O <=> UDP-N-acetyl-D-galactosaminuronic acid + 2 NADH + 2 H+ (R06894, EC 1.1.1.-). Catalysed by UDP-N-acetyl-D-glucosamine/UDP-N-acetyl-D-galactosamine dehydrogenase: KAR29_11335.

[GDP-L-Fuc biosynthesis, GDP-Man => GDP-L-Fuc (module M01016, complete in this genome)]
Step 1: GDP-mannose => GDP-4-dehydro-6-deoxy-D-mannose. GDP-mannose <=> GDP-4-dehydro-6-deoxy-D-mannose + H2O (R00888, EC 4.2.1.47). Catalysed by GDPmannose 4,6-dehydratase: gmd (KAR29_06095).
Step 2: GDP-4-dehydro-6-deoxy-D-mannose => GDP-L-fucose. GDP-L-fucose + NADP+ <=> GDP-4-dehydro-6-deoxy-D-mannose + NADPH + H+ (R05692, EC 1.1.1.271). Catalysed by GDP-L-fucose synthase: KAR29_06090.

[CDP-Abe biosynthesis, Glc-1P => CDP-Abe (module M01030, partly present)]
Step 1: D-Glucose 1-phosphate <=> CDP-glucose. CTP + D-Glucose 1-phosphate <=> Diphosphate + CDP-glucose (R00956, EC 2.7.7.33). Catalysed by glucose-1-phosphate cytidylyltransferase: rfbF (KAR29_06075).
Step 2: CDP-glucose => CDP-4-dehydro-6-deoxy-D-glucose. CDP-glucose <=> CDP-4-dehydro-6-deoxy-D-glucose + H2O (R02426, EC 4.2.1.45). Catalysed by CDP-glucose 4,6-dehydratase: rfbG (KAR29_06070).
Step 3: CDP-4-dehydro-6-deoxy-D-glucose => CDP-4-dehydro-3,6-dideoxy-D-glucose. CDP-4-dehydro-3,6-dideoxy-D-glucose + NAD+ + H2O <=> CDP-4-dehydro-6-deoxy-D-glucose + NADH + H+ (R03391, EC 1.17.1.1). Catalysed by CDP-4-dehydro-6-deoxyglucose reductase, E1: rfbH (KAR29_06065). Alternatively: CDP-4-dehydro-3,6-dideoxy-D-glucose + NADP+ + H2O <=> CDP-4-dehydro-6-deoxy-D-glucose + NADPH + H+ (R03392, EC 1.17.1.1). Catalysed by CDP-4-dehydro-6-deoxyglucose reductase, E1: rfbH.
Step 4: CDP-4-dehydro-3,6-dideoxy-D-glucose => CDP-abequose. Reaction R08711. No gene is listed for this step.

[dTDP-L-Rha biosynthesis, Glc-1P => dTDP-L-Rha (module M00793, partly present)]
Step 1: D-Glucose 1-phosphate => dTDP-glucose. dTTP + D-Glucose 1-phosphate <=> Diphosphate + dTDP-glucose (R02328, EC 2.7.7.24). Catalysed by glucose-1-phosphate thymidylyltransferase: KAR29_11250.
Step 2: dTDP-glucose => dTDP-4-oxo-6-deoxy-D-glucose. dTDP-glucose <=> dTDP-4-oxo-6-deoxy-D-glucose + H2O (R06513, EC 4.2.1.46). Catalysed by dTDP-glucose 4,6-dehydratase: rfbB (KAR29_11235), KAR29_06060.
Step 3: dTDP-4-oxo-6-deoxy-D-glucose => dTDP-4-dehydro-beta-L-rhamnose. Reaction R06514. No gene is listed for this step.
Step 4: dTDP-4-dehydro-beta-L-rhamnose => dTDP-L-rhamnose. Reaction R02777. No gene is listed for this step.

[Further reactions]
  UDP-N-acetyl-alpha-D-glucosamine => UDP-2-acetamido-2,6-dideoxy-beta-L-arabino-hexos-4-ulose. UDP-N-acetyl-alpha-D-glucosamine <=> UDP-2-acetamido-2,6-dideoxy-beta-L-arabino-hexos-4-ulose + H2O (R09697, EC 4.2.1.115). Catalysed by UDP-N-acetylglucosamine 4,6-dehydratase: pseB (KAR29_08820).
  UDP-glucose => UDP-glucuronate. UDP-glucose + H2O + 2 NAD+ <=> UDP-glucuronate + 2 NADH + 2 H+ (R00286, EC 1.1.1.22). Catalysed by UDPglucose 6-dehydrogenase: KAR29_10465.
  2,4-Bis(acetamido)-2,4,6-trideoxy-beta-L-altropyranose => Pseudaminic acid. 2,4-Bis(acetamido)-2,4,6-trideoxy-beta-L-altropyranose + Phosphoenolpyruvate + H2O <=> Pseudaminic acid + Orthophosphate (R09841, EC 2.5.1.97). Catalysed by pseudaminic acid synthase: KAR29_08815.
  UDP-N-acetyl-alpha-D-glucosamine <=> UDP-N-acetyl-D-mannosamine (R00420, EC 5.1.3.14). Catalysed by UDP-N-acetylglucosamine 2-epimerase (non-hydrolysing): wecB (KAR29_09565).
  D-Mannose 1-phosphate <=> GDP-mannose. GTP + D-Mannose 1-phosphate <=> Diphosphate + GDP-mannose (R00885, EC 2.7.7.13). Catalysed by mannose-1-phosphate guanylyltransferase / mannose-6-phosphate isomerase: KAR29_06085.
  D-Glucose 1-phosphate <=> UDP-glucose. UTP + D-Glucose 1-phosphate <=> Diphosphate + UDP-glucose (R00289, EC 2.7.7.9). Catalysed by UTP--glucose-1-phosphate uridylyltransferase: galU (KAR29_07760).
  N-Acetyl-alpha-D-glucosamine 1-phosphate => UDP-N-acetyl-alpha-D-glucosamine. UTP + N-Acetyl-alpha-D-glucosamine 1-phosphate <=> Diphosphate + UDP-N-acetyl-alpha-D-glucosamine (R00416, EC 2.7.7.23). Catalysed by bifunctional UDP-N-acetylglucosamine pyrophosphorylase / glucosamine-1-phosphate N-acetyltransferase: glmU (KAR29_07730).

[Compounds on the reference map, across all species]
UDP-glucose; UDP-N-acetyl-alpha-D-glucosamine; UDP-alpha-D-galactose; D-Fructose 6-phosphate; GDP-mannose; D-Glucose 1-phosphate; CMP-N-acetylneuraminate; UDP-glucuronate; UDP-N-acetyl-D-galactosamine; N-Acetylneuraminate; D-Mannose 6-phosphate; GDP-L-fucose; CDP-glucose; UDP-D-galacturonate; D-Mannose 1-phosphate; N-Acetyl-D-mannosamine; dTDP-4-dehydro-beta-L-rhamnose; dTDP-glucose; UDP-N-acetyl-D-mannosamine; CDP-4-dehydro-6-deoxy-D-glucose; GDP-4-dehydro-6-deoxy-D-mannose; CDP-abequose; UDP-L-iduronate; GDP-6-deoxy-D-talose; GDP-6-deoxy-D-mannose; dTDP-6-deoxy-beta-L-talose; dTDP-L-rhamnose; CDP-3,6-dideoxy-D-glucose; CDP-3,6-dideoxy-D-mannose; UDP-alpha-D-galactofuranose; dTDP-4-amino-4,6-dideoxy-D-glucose; CDP-4-dehydro-3,6-dideoxy-D-glucose; dTDP-4-amino-4,6-dideoxy-D-galactose; N-Acetyl-alpha-D-glucosamine 1-phosphate; UDP-N-acetyl-2-amino-2-deoxy-D-glucuronate; UDP-2-acetamido-4-dehydro-2,6-dideoxyglucose; UDP-2-acetamido-4-amino-2,4,6-trideoxy-alpha-D-glucose; dTDP-4-acetamido-4,6-dideoxy-D-glucose; UDP-N-acetyl-D-mannosaminouronate; dTDP-D-fucose; dTDP-4-oxo-6-deoxy-D-glucose; dTDP-3-oxo-6-deoxy-D-glucose; dTDP-3-amino-3,6-dideoxy-D-glucose; UDP-N-acetyl-D-galactosaminuronic acid; CDP-4-dehydro-3,6-dideoxy-D-glucose epimer; CDP-ascarylose; UDP-2,3-diacetamido-2,3-dideoxy-alpha-D-glucuronate; UDP-2,3-diacetamido-2,3-dideoxy-alpha-D-mannuronate; UDP-2-acetamido-2,6-dideoxy-beta-L-arabino-hexos-4-ulose; dTDP-3-amino-3,6-dideoxy-alpha-D-galactopyranose; dTDP-3-dehydro-6-deoxy-alpha-D-galactopyranose; UDP-4-amino-4,6-dideoxy-N-acetyl-beta-L-altrosamine; UDP-2,4-bis(acetamido)-2,4,6-trideoxy-beta-L-altropyranose; 2,4-Bis(acetamido)-2,4,6-trideoxy-beta-L-altropyranose; Pseudaminic acid; CMP-pseudaminic acid; dTDP-3-acetamido-3,6-dideoxy-alpha-D-galactopyranose; UDP-2-acetamido-3-amino-2,3-dideoxy-alpha-D-glucuronate; UDP-2-acetamido-2-deoxy-alpha-D-ribo-hex-3-uluronate; dTDP-4-acetamido-4,6-dideoxy-alpha-D-galactose; GDP-4-dehydro-3,6-dideoxy-alpha-D-mannose; GDP-beta-L-colitose; GDP-4-amino-4,6-dideoxy-alpha-D-mannose; GDP-4-acetamido-4,6-dideoxy-alpha-D-mannose; dTDP-alpha-D-fucofuranose; UDP-2-acetamido-2,6-dideoxy-beta-L-talose; UDP-2-acetamido-2,6-dideoxy-beta-L-lyxo-4-hexulose; UDP-N-acetyl-beta-L-fucosamine; UDP-2-acetamido-2-deoxy-alpha-D-galacturonamide; UDP-2,3-dideoxy-2-acetamido-3-acetamidino-alpha-D-mannuronic acid; UDP-2-acetamido-4-(D-alanylamino)-2,4,6-trideoxy-alpha-D-glucopyranose; UDP-2-acetamido-4-(D-alanylamino)-2,4,6-trideoxy-alpha-D-mannopyranose; 2-Acetamido-4-(D-alanylamino)-2,4,6-trideoxy-D-mannopyranose; 5-N-Acetyl-7-N-(D-alanyl)-legionaminic acid; CMP-5-N-acetyl-7-N-(D-alanyl)-legionaminic acid; UDP-2,4-diacetamido-2,4,6-trideoxy-beta-L-idose; UDP-2,4-diacetamido-2,4,6-trideoxy-beta-L-gulose; 2,4-Diacetamido-2,4,6-trideoxy-beta-L-gulose; 5,7-Diacetamido-3,5,7,9-tetradeoxy-L-glycero-D-galacto-non-2-ulosonic acid; CMP-5,7-diacetamido-3,5,7,9-tetradeoxy-L-glycero-D-galacto-non-2-ulosonic acid; dTDP-3-acetamido-3,6-dideoxy-alpha-D-glucose; UDP-2-acetamido-2,6-dideoxy-beta-L-mannose; UDP-2-acetamido-2,6-dideoxy-beta-L-glucose; UDP-2-acetamido-2,6-dideoxy-alpha-D-galactose; UDP-2-acetamido-2,6-dideoxy-alpha-D-glucose; UDP-2,6-dideoxy-2-acetamidino-beta-L-galactose; UDP-4-amino-4,6-dideoxy-N-acetyl-beta-L-idosamine; GDP-N-formyl-alpha-D-perosamine; UDP-2-acetamido-4-amino-2,4,6-trideoxy-D-galactose; UDP-2-acetamido-2-deoxy-L-altruronic acid

[Modules complete in this genome]
  CMP-KDO biosynthesis, ribulose-5P => CMP-KDO (M00063)
  GDP-L-Fuc biosynthesis, GDP-Man => GDP-L-Fuc (M01016)
  UDP-GalNAcA biosynthesis, UDP-GlcNAc => UDP-GalNAcA (M01036)

[Related pathways]
  Amino sugar and nucleotide sugar metabolism
